Cellular respiration > tricarboxylic acid cycle > succinate dehydrogenase complex > assembly
Eucalyptus grandis, MapMan bin assignment (PLAZA 5.0)

Identifier: 2.3.6.2
Parent bin: Cellular respiration > tricarboxylic acid cycle > succinate dehydrogenase complex
Child terms with annotated genes: Cellular respiration > tricarboxylic acid cycle > succinate dehydrogenase complex > assembly > flavinylation factor (SDHAF2) (1); Cellular respiration > tricarboxylic acid cycle > succinate dehydrogenase complex > assembly > assembly factor (SDHAF4) (1)

Cellular respiration > tricarboxylic acid cycle > succinate dehydrogenase complex > assembly > flavinylation factor (SDHAF2) (1):
- LOC104456996 (succinate dehydrogenase assembly factor 2, mitochondrial)

Cellular respiration > tricarboxylic acid cycle > succinate dehydrogenase complex > assembly > assembly factor (SDHAF4) (1):
- LOC104437874 (succinate dehydrogenase assembly factor 4, mitochondrial)
